Tyrosine metabolism - Desulfovibrio subterraneus
KEGG pathway dsb00350
Organism: Desulfovibrio subterraneus (Prokaryotes > Bacteria > Thermodesulfobacteriota > Desulfovibrio)
Projected from a reference pathway through KEGG orthologs, so not all of it need apply to this organism.
Class: Metabolism > Amino acid metabolism

Reactions:
L-Tyrosine <=> 3-(4-Hydroxyphenyl)pyruvate. L-Tyrosine + 2-Oxoglutarate <=> 3-(4-Hydroxyphenyl)pyruvate + L-Glutamate (R00734, EC 2.6.1.1, 2.6.1.9). Catalysed by aspartate aminotransferase: LN040_08850; histidinol-phosphate aminotransferase: hisC (LN040_16990); aspartate aminotransferase: LN040_15520.
3,4-Dihydroxy-L-phenylalanine => Dopamine. 3,4-Dihydroxy-L-phenylalanine <=> Dopamine + CO2 (R02080, EC 4.1.1.28). Catalysed by aromatic-L-amino-acid/L-tryptophan decarboxylase: LN040_05855.
L-Tyrosine => Tyramine. L-Tyrosine <=> Tyramine + CO2 (R00736, EC 4.1.1.28). Catalysed by aromatic-L-amino-acid/L-tryptophan decarboxylase: LN040_05855.
2,4-Dihydroxyhept-2-enedioate => Succinate semialdehyde. Succinate semialdehyde + Pyruvate <=> 2,4-Dihydroxyhept-2-enedioate (R01647, EC 4.1.2.52). Catalysed by 4-hydroxy-2-oxoheptanedioate aldolase: LN040_10265.
3,4-Dihydroxyphenylethyleneglycol <=> 3,4-Dihydroxymandelaldehyde. 3,4-Dihydroxyphenylethyleneglycol + NAD+ <=> 3,4-Dihydroxymandelaldehyde + NADH + H+ (R04880, EC 1.1.1.1). Catalysed by alcohol dehydrogenase: LN040_10955.
